Carnitine biosynthesis in Takifugu rubripes

Class: Amine and polyamine biosynthesis. Proteins placed by automatic annotation (unreviewed entries).

Member: trimethyllysine dioxygenase (EC 1.14.11.8). Genes: tmlhe (H2SPE6)
  N(6),N(6),N(6)-trimethyl-L-lysine + 2-oxoglutarate + O2 = (3S)-3-hydroxy-N(6),N(6),N(6)-trimethyl-L-lysine + succinate + CO2 [RHEA:14181]
Member: gamma-butyrobetaine dioxygenase (EC 1.14.11.1). Genes: bbox1 (H2UY10)
  4-(trimethylamino)butanoate + 2-oxoglutarate + O2 = carnitine + succinate + CO2 [RHEA:24028]
